# Ubiquinone and other terpenoid-quinone biosynthesis - Tunturiibacter empetritectus
KEGG pathway temp00130
Organism: Tunturiibacter empetritectus (Prokaryotes > Bacteria > Acidobacteriota > Tunturiibacter)
Projected from a reference pathway through KEGG orthologs, so not all of it need apply to this organism.
Only part of this genome's gene assignments is listed here.
Class: Metabolism > Metabolism of cofactors and vitamins

Reactions:
(1R,6R)-6-Hydroxy-2-succinylcyclohexa-2,4-diene-1-carboxylate => 2-Succinylbenzoate. 2-Succinylbenzoate + H2O <=> (1R,6R)-6-Hydroxy-2-succinylcyclohexa-2,4-diene-1-carboxylate (R04031, EC 4.2.1.113). Catalysed by o-succinylbenzoate synthase: menC (RBB75_15710).
2-Methoxy-6-all-trans-polyprenyl-1,4-benzoquinol => 5-Methoxy-2-methyl-3-(all-trans-polyprenyl)benzene-1,4-diol. S-Adenosyl-L-methionine + 2-Methoxy-6-all-trans-polyprenyl-1,4-benzoquinol <=> S-Adenosyl-L-homocysteine + 5-Methoxy-2-methyl-3-(all-trans-polyprenyl)benzene-1,4-diol (R09737, EC 2.1.1.201). Catalysed by demethylmenaquinone methyltransferase / 2-methoxy-6-polyprenyl-1,4-benzoquinol methylase: ubiE (RBB75_02265).
Demethylmenaquinol => Menaquinol. Demethylmenaquinol + S-Adenosyl-L-methionine <=> Menaquinol + S-Adenosyl-L-homocysteine (R09736, EC 2.1.1.163). Catalysed by demethylmenaquinone methyltransferase / 2-methoxy-6-polyprenyl-1,4-benzoquinol methylase: ubiE.
3-[(1-Carboxyvinyl)oxy]benzoate => 6-Amino-6-deoxyfutalosine. S-Adenosyl-L-methionine + 3-[(1-Carboxyvinyl)oxy]benzoate + H2O <=> 6-Amino-6-deoxyfutalosine + L-Methionine + HCO3- (R10667, EC 2.5.1.120). Catalysed by aminodeoxyfutalosine synthase: mqnE (RBB75_20145).
6-Amino-6-deoxyfutalosine => Futalosine. 6-Amino-6-deoxyfutalosine + H2O <=> Futalosine + Ammonia (R10695, EC 3.5.4.40). Catalysed by aminodeoxyfutalosine deaminase: add (RBB75_10230).
2-Polyprenyl-6-methoxy-1,4-benzoquinone + S-Adenosyl-L-methionine <=> 2-Polyprenyl-3-methyl-6-methoxy-1,4-benzoquinone + S-Adenosyl-L-homocysteine (R08774). Catalysed by demethylmenaquinone methyltransferase / 2-methoxy-6-polyprenyl-1,4-benzoquinol methylase: ubiE.
